A KEGG organism pathway
Organism: Malassezia vespertilionis (Eukaryotes > Fungi > Basidiomycetes > Malasseziomycetes)
Genes are placed on KEGG's reference pathway by orthology. The organism may not use every step.
Only part of this genome's gene assignments is listed here.

Reaction sequence 1 (genes listed for only part of it)
Step 1: Glycine => 5-Aminolevulinate. Succinyl-CoA + Glycine <=> 5-Aminolevulinate + CoA + CO2 (R00830, EC 2.3.1.37). Catalysed by 5-aminolevulinate synthase: HEM1 (80902316).
Step 2: 5-Aminolevulinate => Porphobilinogen. 2 5-Aminolevulinate <=> Porphobilinogen + 2 H2O (R00036, EC 4.2.1.24). Catalysed by porphobilinogen synthase: HEM2 (80902398).
Step 3: Porphobilinogen => Hydroxymethylbilane. 4 Porphobilinogen + H2O <=> Hydroxymethylbilane + 4 Ammonia (R00084, EC 2.5.1.61). Catalysed by hydroxymethylbilane synthase: HEM3 (80902566).
Step 4: Hydroxymethylbilane => Uroporphyrinogen III. Hydroxymethylbilane <=> Uroporphyrinogen III + H2O (R03165, EC 4.2.1.75). Catalysed by uroporphyrinogen-III synthase: HEM4 (80900784).
Step 5: Uroporphyrinogen III => Coproporphyrinogen III. Uroporphyrinogen III <=> Coproporphyrinogen III + 4 CO2 (R03197, EC 4.1.1.37). Catalysed by uroporphyrinogen decarboxylase: MVES1_002134 (80901641).
Step 6: Coproporphyrinogen III => Protoporphyrinogen IX. Coproporphyrinogen III + Oxygen <=> Protoporphyrinogen IX + 2 CO2 + 2 H2O (R03220, EC 1.3.3.3). Catalysed by coproporphyrinogen III oxidase: HEM13 (80902443).
Step 7: Protoporphyrinogen IX => Protoporphyrin. Reaction R03222.
Step 8: Protoporphyrin => Heme. Reaction R00310.

Reaction sequence 2 (genes listed for only part of it)
Step 1: L-Glutamyl-tRNA(Glu) => (S)-4-Amino-5-oxopentanoate. Reaction R04109.
Step 2: (S)-4-Amino-5-oxopentanoate => 5-Aminolevulinate. Reaction R02272.
Step 3: 5-Aminolevulinate => Porphobilinogen. Reaction R00036 (HEM2), as in step 2 of reaction sequence 1.
Step 4: Porphobilinogen => Hydroxymethylbilane. Reaction R00084 (HEM3), as in step 3 of reaction sequence 1.
Step 5: Hydroxymethylbilane => Uroporphyrinogen III. Reaction R03165 (HEM4), as in step 4 of reaction sequence 1.
Step 6: Uroporphyrinogen III => Precorrin 2. 2 S-Adenosyl-L-methionine + Uroporphyrinogen III <=> 2 S-Adenosyl-L-homocysteine + Precorrin 2 (R03194, EC 2.1.1.107). Catalysed by uroporphyrin-III C-methyltransferase: MET1 (80901929).
Step 7: Precorrin 2 => Sirohydrochlorin. Precorrin 2 + NAD+ <=> Sirohydrochlorin + NADH + H+ (R03947, EC 1.3.1.76). Catalysed by precorrin-2 dehydrogenase / sirohydrochlorin ferrochelatase: MET8 (80901768).
Step 8: Sirohydrochlorin => Siroheme. Siroheme + 2 H+ <=> Fe2+ + Sirohydrochlorin (R02864, EC 4.99.1.4). Catalysed by precorrin-2 dehydrogenase / sirohydrochlorin ferrochelatase: MET8.

Further reactions
  L-Glutamate => L-Glutamyl-tRNA(Glu). tRNA(Glu) + L-Glutamate + ATP <=> L-Glutamyl-tRNA(Glu) + Diphosphate + AMP (R05578, EC 6.1.1.17). Catalysed by glutamyl-tRNA synthetase: MSE1 (80900206), GUS1 (80900319).
  Uroporphyrinogen I => Coproporphyrinogen I. Uroporphyrinogen I <=> Coproporphyrinogen I + 4 CO2 (R04972, EC 4.1.1.37). Catalysed by uroporphyrinogen decarboxylase: MVES1_002134.
  Heme => Heme O. Heme + H2O + trans,trans-Farnesyl diphosphate <=> Heme O + Diphosphate (R07411, EC 2.5.1.141). Catalysed by heme o synthase: COX10_1 (80899600).

This pathway is Porphyrin metabolism - Malassezia vespertilionis.
KEGG pathway mves00860
Class: Metabolism > Metabolism of cofactors and vitamins

Porphyrins are a group of chemical compounds with the backbone ring structure consisting of four linked pyrrole units. Metal complexes of porphyrins, as well as those of corrinoids with the one-carbon shorter ring structure, play important biological roles. They include iron-containing heme, magnesium-containing chlorophyll, nickel-containing coenzyme F430 and cobalt-containing cobamide (such as vitamin B12 coenzyme) as shown in this map.

Modules complete in this genome
  Heme biosynthesis, animals and fungi, glycine => heme (M00868)
